Organism: Alkalispirochaeta americana. Proteins placed by automatic annotation (unreviewed entries).

Sub-pathway: D-glyceraldehyde 3-phosphate and acetaldehyde from 2-deoxy-alpha-D-ribose 1-phosphate
Step 2 of 2: deoxyribose-phosphate aldolase (EC 4.1.2.4). Genes: deoC (SAMN05920897_10935, A0A1N6SWY9)
  2-deoxy-D-ribose 5-phosphate = D-glyceraldehyde 3-phosphate + acetaldehyde [RHEA:12821]

Pathway: 2-deoxy-D-ribose 1-phosphate degradation (carbohydrate degradation) in Alkalispirochaeta americana.
